Acylcarnitine 6-Hydroxyundecanoylcarnitine (SMP0123943, PW125399)

Organism: Homo sapiens
Category: Metabolite Pathway / Metabolic

Description:
6-Hydroxyundecanoylcarnitine is an acylcarnitine. The general role of acylcarnitines is to transport acyl-groups, organic acids and fatty acids, from the cytoplasm into the mitochondria so that they can be broken down to produce energy. As part of this process, 6-hydroxyundecanoic acid is first transported into the cell via the long-chain fatty acid transport protein 1 (FATP1). Once inside the cell it undergoes a reaction to form an acyl-CoA derivative called 6-hydroxyundecanoyl-CoA. This reaction is facilitated by the long-chain fatty-acid CoA ligase 1 protein, which adds a CoA moiety to appropriate acyl groups. Many acyl-CoA groups will then further react with other zwitterionic compounds such as carnitine (to form acylcarnitines) and amino acids (to form acyl amides). The carnitine needed to form acylcarnitines inside the cell is transported into the cell by the organic cation/carnitine transporter 2. In forming an acylcarnitine derivative, 6-hydroxyundecanoyl-CoA reacts with L-carnitine to form 6-hydroxyundecanoylcarnitine. This reaction is catalyzed by carnitine O-palmitoyltransferase. This enzyme resides in the mitochondrial outer membrane. While this reaction takes place, the 6-hydroxyundecanoylcarnitine is moved into the mitochondrial intermembrane space. Following the reaction, the newly synthesized acylcarnitine is transported into the mitochondrial matrix by a mitochondrial carnitine/acylcarnitine carrier protein found in the mitochondrial inner membrane. Once in the matrix, 6-hydroxyundecanoylcarnitine can react with the carnitine O-palmitoyltransferase 2 enzyme found in the mitochondrial inner membrane to once again form 6-hydroxyundecanoyl-CoA and L-carnitine. 6-Hydroxyundecanoyl-CoA then enters into the mitochondrial beta-oxidation pathway to form aceytl-CoA. Acetyl-CoA can go on to enter the TCA cycle, or it can react with L-carnitine to form L-acetylcarnitine in a reaction catalyzed by Carnitine O-acetyltransferase. This reaction can occur in both directions, and L-acetylcarnitine and CoA can react to form acetyl-CoA and L-carnitine in certain circumstances. Finally, acetyl-CoA in the cytosol can be catalyzed by acetyl-CoA carboxylase 1 to form malonyl-CoA, which inhibits the action of carnitine O-palmitoyltransferase 1, thereby preventing 6-hydroxyundecanoylcarnitine from forming and thereby preventing it from being transported into the mitochondria.

Proteins:
Carnitine O-palmitoyltransferase 1, liver isoform (CPT1A, P50416); Long-chain fatty acid transport protein 1 (SLC27A1, Q6PCB7); Mitochondrial carnitine/acylcarnitine carrier protein (SLC25A20, O43772); Long-chain-fatty-acid--CoA ligase 1 (ACSL1, P33121); Acetyl-CoA carboxylase 1 (ACACA, Q13085); Malonyl-CoA decarboxylase, mitochondrial (MLYCD, O95822); Carnitine O-palmitoyltransferase 2, mitochondrial (CPT2, P23786); Carnitine O-acetyltransferase (CRAT, P43155); Transporter

Genes in the diagram:
SLC22A5

Compounds and other labels in the diagram:
Acetyl-CoA; Adenosine monophosphate; Adenosine triphosphate; Biotin; Carbon dioxide; Coenzyme A; Fatty Acids; L-Acetylcarnitine; L-Carnitine; Magnesium; Malonyl-CoA; Manganese; Pyrophosphate

Reactions among these elements:
1. Malonyl-CoA => Acetyl-CoA + Carbon dioxide; catalyst: Malonyl-CoA decarboxylase, mitochondrial (MLYCD)
2. Acetyl-CoA + L-Carnitine <=> L-Acetylcarnitine + Coenzyme A; catalyst: Carnitine O-acetyltransferase (CRAT)
3. L-Acetylcarnitine + L-Carnitine => Acetyl-CoA + Coenzyme A; catalyst: Carnitine O-acetyltransferase (CRAT)
4. Acetyl-CoA => Malonyl-CoA; catalyst: Acetyl-CoA carboxylase 1 (ACACA)

References:
PMID 1607358, PMID 8584017, PMID 14702039, PMID 12189492, PMID 7892212